Organism: Desulfolutivibrio sulfoxidireducens DSM 107105, genome GCF_013376475.1 (Thermodesulfobacteriota); 4 of 8 orthologous groups of one pathway present.

- UbiE, Ubiquinone/menaquinone biosynthesis C-methylase UbiE/MenG (COG2226): GD604_RS00420 (WP_176629579.1, 244 aa), GD604_RS03815 (WP_176630195.1, 203 aa), GD604_RS04760 (WP_176630353.1, 260 aa), GD604_RS05380 (WP_176630468.1, 216 aa), GD604_RS05965 (WP_176637268.1, 202 aa), GD604_RS11475 (WP_176637673.1, 276 aa), GD604_RS11490 (WP_176637676.1, 262 aa), GD604_RS13335 (WP_176637821.1, 314 aa), GD604_RS13460 (WP_176631936.1, 300 aa), GD604_RS13765 (WP_246287744.1, 316 aa), GD604_RS14620 (WP_176637943.1, 254 aa), GD604_RS14730 (WP_176637949.1, 241 aa), GD604_RS15300 (WP_176638030.1, 338 aa), GD604_RS15840 (WP_176632358.1, 268 aa), GD604_RS16825 (WP_176632547.1, 2546 aa), GD604_RS17775 (WP_176638232.1, 200 aa)
- BioF, 7-keto-8-aminopelargonate synthetase (COG0156; EC 2.3.1.47): GD604_RS16830 (WP_218064774.1, 469 aa), GD604_RS17740 (WP_176632717.1, 432 aa)
  6-carboxyhexanoyl-[ACP] + L-alanine + H(+) = (8S)-8-amino-7-oxononanoate + holo-[ACP] + CO2
- BioB, Biotin synthase (COG0502; EC 2.8.1.6): GD604_RS12500 (WP_176637752.1, 337 aa)
  (4R,5S)-dethiobiotin + (sulfur carrier)-SH + 2 reduced [2Fe-2S]-[ferredoxin] + 2 S-adenosyl-L-methionine = (sulfur carrier)-H + biotin + 2 5'-deoxyadenosine + 2 L-methionine + 2 oxidized [2Fe-2S]-[ferredoxin]
- BirA2, Biotin-protein ligase (COG0340; EC 6.3.4.15): GD604_RS09310 (WP_176637505.1, 309 aa)
  biotin + L-lysyl-[protein] + ATP = N(6)-biotinyl-L-lysyl-[protein] + AMP + diphosphate + H(+)
Not found in this genome: CypX (COG2124), BioW (COG1424), BioA (COG0161), BioD (COG0132)

Pathway or system: Biotin biosynthesis.
